Bacterial secretion system - Companilactobacillus allii
KEGG pathway lalw03070
Organism: Companilactobacillus allii (Prokaryotes > Bacteria > Bacilli > Companilactobacillus)
Derived from the reference map by orthology, which does not show that the pathway is active here.
Only part of this genome's gene assignments is listed here.
Class: Environmental Information Processing > Membrane transport

[Genes]
BTM29_00385: preprotein translocase subunit SecE [K03073]
BTM29_00170: preprotein translocase subunit YajC [K03210]
